Organism: Glycine max
Source: MapMan bin assignment (MapMan store resource 533)

Genes assigned to this bin (9):
LOC100306328 LOC100782238 LOC100788666 LOC100810700 LOC100815615 LOC102667394 LOC102667519 LOC102670540 LOC113001653

MapMan bin: Plant reproduction > gametogenesis > female gametophyt > germ cell differentiation factor (RKD)
Identifier: 28.2.3.1
Parent bin: Plant reproduction > gametogenesis > female gametophyt
